Organism: Microbispora triticiradicis. Proteins placed by automatic annotation (unreviewed entries).

Sub-pathway: D-glyceraldehyde 3-phosphate and glycerone phosphate from D-glucose
Step 2 of 4: glucose-6-phosphate isomerase (EC 5.3.1.9). Genes: pgi (FED44_16535, A0A5R8Z3G0)
  alpha-D-glucose 6-phosphate = beta-D-fructose 6-phosphate [RHEA:11816]
Step 3 of 4: diphosphate--fructose-6-phosphate 1-phosphotransferase (EC 2.7.1.90). Genes: pfp (FED44_30405, A0A5R8YJW5)
  beta-D-fructose 6-phosphate + diphosphate = beta-D-fructose 1,6-bisphosphate + phosphate + H(+) [RHEA:13613]
Step 4 of 4: fructose-bisphosphate aldolase (EC 4.1.2.13). Genes: fbaA (FED44_02175, A0A5R8ZKM8)
  beta-D-fructose 1,6-bisphosphate = D-glyceraldehyde 3-phosphate + dihydroxyacetone phosphate [RHEA:14729]

Sub-pathway: D-glyceraldehyde 3-phosphate from glycerone phosphate
Step 1 of 1: triose-phosphate isomerase (EC 5.3.1.1). Genes: tpiA (FED44_16610, A0A5R8Z258)
  D-glyceraldehyde 3-phosphate = dihydroxyacetone phosphate [RHEA:18585]

Sub-pathway: pyruvate from D-glyceraldehyde 3-phosphate
Step 2 of 5: phosphoglycerate kinase (EC 2.7.2.3). Genes: pgk (FED44_16615, A0A5R8Z281)
  (2R)-3-phosphoglycerate + ATP = (2R)-3-phospho-glyceroyl phosphate + ADP [RHEA:14801]
Step 3 of 5: phosphoglycerate mutase (2,3-diphosphoglycerate-dependent) (EC 5.4.2.11); phosphoglycerate mutase (2,3-diphosphoglycerate-independent) (EC 5.4.2.12). Genes: gpmA (FED44_10845, A0A5R8Z9L4)
  (2R)-2-phosphoglycerate = (2R)-3-phosphoglycerate [RHEA:15901]
Step 4 of 5: phosphopyruvate hydratase (EC 4.2.1.11). Genes: eno (FED44_21200, A0A5R8YU72)
  (2R)-2-phosphoglycerate = phosphoenolpyruvate + H2O [RHEA:10164]
Step 5 of 5: pyruvate kinase (EC 2.7.1.40). Genes: pyk (FED44_25845, A0A5R8YQW6)
  pyruvate + ATP = phosphoenolpyruvate + ADP + H(+) [RHEA:18157]

Pathway: glycolysis (carbohydrate degradation) in Microbispora triticiradicis.
